Pathway: Glyoxylate and dicarboxylate metabolism - Brevundimonas vitis
KEGG pathway bvit00630
Organism: Brevundimonas vitis (Prokaryotes > Bacteria > Alphaproteobacteria > Brevundimonas)
The steps and any description are KEGG's general ones. This genome's genes are matched to them by orthology.
Class: Metabolism > Carbohydrate metabolism

[Glyoxylate cycle (module M00012, complete in this genome)]
Step 1: Acetyl-CoA + Oxaloacetate <=> Citrate. Citrate + CoA <=> Acetyl-CoA + H2O + Oxaloacetate (R00351, EC 2.3.3.1). Catalysed by citrate synthase: gltA (JIP62_02400), JIP62_08775.
Step 2: Citrate <=> cis-Aconitate. Citrate <=> cis-Aconitate + H2O (R01325, EC 4.2.1.3). Catalysed by aconitate hydratase A / 2-methylisocitrate dehydratase: acnA (JIP62_10355).
Step 3: cis-Aconitate <=> Isocitrate. Isocitrate <=> cis-Aconitate + H2O (R01900, EC 4.2.1.3). Catalysed by aconitate hydratase A / 2-methylisocitrate dehydratase: acnA.
Step 4: Isocitrate => Glyoxylate. Isocitrate <=> Succinate + Glyoxylate (R00479, EC 4.1.3.1). Catalysed by isocitrate/methylisocitrate lyase: JIP62_07170.
Step 5: Acetyl-CoA + Glyoxylate <=> (S)-Malate. (S)-Malate + CoA <=> Acetyl-CoA + H2O + Glyoxylate (R00472, EC 2.3.3.9). Catalysed by malate synthase: JIP62_05755.
Step 6: (S)-Malate <=> Oxaloacetate. (S)-Malate + NAD+ <=> Oxaloacetate + NADH + H+ (R00342, EC 1.1.1.37). Catalysed by malate dehydrogenase: mdh (JIP62_09025).

[Propanoyl-CoA metabolism, propanoyl-CoA => succinyl-CoA (module M00741, complete in this genome)]
Step 1: Propanoyl-CoA => (S)-Methylmalonyl-CoA. ATP + Propanoyl-CoA + HCO3- <=> ADP + Orthophosphate + (S)-Methylmalonyl-CoA (R01859, EC 6.4.1.3). Catalysed by propionyl-CoA carboxylase alpha subunit: JIP62_03630; propionyl-CoA carboxylase beta subunit: JIP62_14620.
Step 2: (S)-Methylmalonyl-CoA => (R)-Methylmalonyl-CoA. (R)-Methylmalonyl-CoA <=> (S)-Methylmalonyl-CoA (R02765, EC 5.1.99.1). Catalysed by methylmalonyl-CoA/ethylmalonyl-CoA epimerase: mce (JIP62_01480), JIP62_11345.
Step 3: (R)-Methylmalonyl-CoA <=> Succinyl-CoA (R00833, EC 5.4.99.2). Catalysed by methylmalonyl-CoA mutase: scpA (JIP62_12350), JIP62_12355.

[Ethylmalonyl pathway (module M00373, partly present)]
Step 1: Acetyl-CoA => Acetoacetyl-CoA. 2 Acetyl-CoA <=> CoA + Acetoacetyl-CoA (R00238, EC 2.3.1.9). Catalysed by acetyl-CoA C-acetyltransferase: JIP62_06820, JIP62_10125, JIP62_14500.
Step 2: Acetoacetyl-CoA => (R)-3-Hydroxybutanoyl-CoA. (R)-3-Hydroxybutanoyl-CoA + NADP+ <=> Acetoacetyl-CoA + NADPH + H+ (R01977, EC 1.1.1.36). Catalysed by acetoacetyl-CoA reductase: phbB (JIP62_08760).
Step 3: (R)-3-Hydroxybutanoyl-CoA => Crotonoyl-CoA. (R)-3-Hydroxybutanoyl-CoA <=> Crotonoyl-CoA + H2O (R03027, EC 4.2.1.55). Catalysed by 3-hydroxybutyryl-CoA dehydratase: JIP62_14655.
Step 4: Crotonoyl-CoA => (2S)-Ethylmalonyl-CoA. Reaction R09291. No gene is listed for this step.
Step 5: (2S)-Ethylmalonyl-CoA <=> (2R)-Ethylmalonyl-CoA (R09979, EC 5.1.99.1). Catalysed by methylmalonyl-CoA/ethylmalonyl-CoA epimerase: mce, JIP62_11345.
Step 6: (2R)-Ethylmalonyl-CoA => (2S)-Methylsuccinyl-CoA. Reaction R09292. No gene is listed for this step.
Step 7: (2S)-Methylsuccinyl-CoA => 2-Methylfumaryl-CoA. Reaction R09293. No gene is listed for this step.
Step 8: 2-Methylfumaryl-CoA => L-erythro-3-Methylmalyl-CoA. Reaction R05076. No gene is listed for this step.
Step 9: L-erythro-3-Methylmalyl-CoA => Propanoyl-CoA + Glyoxylate. Reaction R00934. No gene is listed for this step.
Step 10: Glyoxylate <=> L-Malyl-CoA. Reaction R00473. No gene is listed for this step.
Step 11: L-Malyl-CoA => (S)-Malate. Reaction R10612. No gene is listed for this step.
Step 12: From the product of step 9: Propanoyl-CoA => (S)-Methylmalonyl-CoA. Reaction R01859 (JIP62_03630, JIP62_14620), as in step 1 of module M00741.
Step 13: (S)-Methylmalonyl-CoA => (R)-Methylmalonyl-CoA. Reaction R02765 (mce, JIP62_11345), as in step 2 of module M00741.
Step 14: (R)-Methylmalonyl-CoA => Succinyl-CoA. Reaction R00833 (scpA, JIP62_12355), as in step 3 of module M00741.

[Further reactions]
  2-Phosphoglycolate => Glycolate. 2-Phosphoglycolate + H2O <=> Glycolate + Orthophosphate (R01334, EC 3.1.3.18). Catalysed by phosphoglycolate phosphatase: JIP62_13845, JIP62_14490.
  Glycine => L-Serine. 5,10-Methylenetetrahydrofolate + Glycine + H2O <=> Tetrahydrofolate + L-Serine (R00945, EC 2.1.2.1). Catalysed by glycine hydroxymethyltransferase: JIP62_01710.
  Hydroxypyruvate => D-Glycerate. D-Glycerate + NAD+ <=> Hydroxypyruvate + NADH + H+ (R01388, EC 1.1.1.26). Catalysed by glyoxylate reductase: JIP62_07465.
  Glycine => Ammonia. Glycine + Tetrahydrofolate + NAD+ <=> 5,10-Methylenetetrahydrofolate + Ammonia + CO2 + NADH + H+ (R01221, EC 1.4.1.27). Catalysed by glycine cleavage system P protein (glycine dehydrogenase) subunit 1: gcvPA (JIP62_13670); glycine cleavage system P protein (glycine dehydrogenase) subunit 2: gcvPB (JIP62_13665); dihydrolipoyl dehydrogenase: lpdA (JIP62_01975), lpdA (JIP62_06795), lpdA (JIP62_09440); glycine cleavage system T protein (aminomethyltransferase): gcvT (JIP62_13685); glycine cleavage system H protein: gcvH (JIP62_13680).
  Glycolate <=> Glyoxylate. Glycolate + NAD+ <=> Glyoxylate + NADH + H+ (R00717, EC 1.1.1.26). Catalysed by glyoxylate reductase: JIP62_07465.
  L-Glutamate => L-Glutamine. ATP + L-Glutamate + Ammonia <=> ADP + Orthophosphate + L-Glutamine (R00253, EC 6.3.1.2). Catalysed by glutamine synthetase: glnA (JIP62_03735).
  Acetate => Acetyl-CoA. ATP + Acetate + CoA <=> AMP + Diphosphate + Acetyl-CoA (R00235, EC 6.2.1.1). Catalysed by acetyl-CoA synthetase: acs (JIP62_02310).
  4-Hydroxy-2-oxoglutarate <=> Pyruvate + Glyoxylate (R00470, EC 4.1.3.42). Catalysed by 2-dehydro-3-deoxyphosphogluconate aldolase / (4S)-4-hydroxy-2-oxoglutarate aldolase: JIP62_08550.

[Compounds on the reference map, across all species]
Oxygen; CO2; Ammonia; Pyruvate; Acetyl-CoA; L-Glutamate; 2-Oxoglutarate; Hydrogen peroxide; Acetate; Oxaloacetate; Glycine; Succinate; Glyoxylate; Formate; L-Glutamine; L-Serine; Succinyl-CoA; Propanoyl-CoA; Glycerone phosphate; Butanoyl-CoA; (S)-Malate; Citrate; Glycolate; Hydroxypyruvate; 3-Phospho-D-glycerate; Oxalate; D-Glycerate; Glycolaldehyde; Isocitrate; Oxalyl-CoA; Acetoacetyl-CoA; cis-Aconitate; meso-Tartaric acid; 2-Phospho-D-glycerate; (S)-Methylmalonyl-CoA; Formyl-CoA; Crotonoyl-CoA; Pentanoyl-CoA; (R,R)-Tartaric acid; Dihydroxyfumarate; 2-Phosphoglycolate; 4-Hydroxy-2-oxoglutarate; 2-Hydroxy-3-oxopropanoate; D-Ribulose 1,5-bisphosphate; (R)-Methylmalonyl-CoA; Ethylene glycol; Mesaconate; 3-Ethylmalate; 3-Oxalomalate; 3-Propylmalate; Formyl phosphate; 2-Hydroxy-3-oxoadipate; 2-Hydroxy-3-oxosuccinate; trans-2,3-Epoxysuccinate; (R)-3-Hydroxybutanoyl-CoA; L-threo-3-Methylaspartate; L-Malyl-CoA; L-erythro-3-Methylmalyl-CoA; 2-Methylfumaryl-CoA; N-Formylderivatives; (2S)-Ethylmalonyl-CoA; (2S)-Methylsuccinyl-CoA; (2R)-Ethylmalonyl-CoA; D-Ribulose 1-phosphate

[Modules complete in this genome]
  Glyoxylate cycle (M00012)
  Propanoyl-CoA metabolism, propanoyl-CoA => succinyl-CoA (M00741)
  Glycine cleavage system (M00621)

[Related pathways]
  Glycolysis / Gluconeogenesis; Citrate cycle (TCA cycle); Pentose phosphate pathway; Ascorbate and aldarate metabolism; Fatty acid degradation; Purine metabolism; Alanine, aspartate and glutamate metabolism; Glycine, serine and threonine metabolism; Pyruvate metabolism; Carbon fixation by Calvin cycle; Vitamin B6 metabolism; Nitrogen metabolism
